AMP biosynthesis via de novo pathway in Rotaria socialis

Class: Purine metabolism. Proteins placed by automatic annotation (unreviewed entries).

Sub-pathway: AMP from IMP
Step 1 of 2: adenylosuccinate synthase (EC 6.3.4.4). Genes: UJA718_LOCUS20835 (A0A817SN48), UJA718_LOCUS17628 (A0A820MWQ2), UJA718_LOCUS18609 (A0A820NSY1)
  IMP + L-aspartate + GTP = N(6)-(1,2-dicarboxyethyl)-AMP + GDP + phosphate + 2 H(+) [RHEA:15753]
Step 2 of 2: adenylosuccinate lyase (EC 4.3.2.2). Genes: UJA718_LOCUS14827 (A0A817XH13), UJA718_LOCUS15526 (A0A820PPZ6)
  (2S)-2-[5-amino-1-(5-phospho-beta-D-ribosyl)imidazole-4-carboxamido]succinate = 5-amino-1-(5-phospho-beta-D-ribosyl)imidazole-4-carboxamide + fumarate [RHEA:23920]
  N(6)-(1,2-dicarboxyethyl)-AMP = fumarate + AMP [RHEA:16853]
